L-phenylalanine biosynthesis in Photorhabdus aegyptia

Class: Amino-acid biosynthesis. Proteins placed by automatic annotation (unreviewed entries).

Sub-pathway: phenylpyruvate from prephenate
Step 1 of 1: prephenate dehydratase (EC 4.2.1.51); chorismate mutase (EC 5.4.99.5). Genes: BA1DRAFT_03921 (A0A022PDG7)
  prephenate + H(+) = 3-phenylpyruvate + CO2 + H2O [RHEA:21648]
  chorismate = prephenate [RHEA:13897]

Not placed at a step:
Other members. Genes: BA1DRAFT_03277 (A0A022PDF9)
